5-methoxycarbonylmethyl-2-thiouridine-tRNA biosynthesis in Ophiocordyceps polyrhachis-furcata BCC 54312

Class: tRNA modification. Proteins placed by automatic annotation (unreviewed entries).

Member: molybdopterin synthase sulfurtransferase (EC 2.8.1.11); molybdopterin-synthase adenylyltransferase (EC 2.7.7.80). Genes: uba4 (L249_8627, A0A367L6W3)
  [molybdopterin-synthase sulfur-carrier protein]-C-terminal Gly-Gly-AMP + S-sulfanyl-L-cysteinyl-[cysteine desulfurase] + AH2 = [molybdopterin-synthase sulfur-carrier protein]-C-terminal-Gly-aminoethanethioate + L-cysteinyl-[cysteine desulfurase] + A + AMP + 2 H(+) [RHEA:48612]
  [molybdopterin-synthase sulfur-carrier protein]-C-terminal Gly-Gly + ATP + H(+) = [molybdopterin-synthase sulfur-carrier protein]-C-terminal Gly-Gly-AMP + diphosphate [RHEA:43616]
Other members. Genes: L249_5705 (A0A367L022), L249_6273 (A0A367L0X8), URM1 (L249_6308, A0A367L1B1), L249_0362 (A0A367LFJ2), L249_8252 (A0A367LI35), NCS2 (L249_7939, A0A367LI80), L249_7120 (A0A367LLF6), NCS6 (L249_3330, A0A367LQB0)
